Target: Tnpo1
Organism: Mus musculus (translated from human by orthology)
Identifier: Q8BFY9
Protein name: Transportin-1

Regulation collected from pathway and interaction resources:
1. Signalling regulators without a cited paper, each activates Tnpo1: Vcam1 [Wang]
2. E2f4 (Transcription factor E2F4) regulates transcription of Tnpo1 [HTRIdb, PAZAR, ReMap, DoRothEA confidence B; PMID 17531812]
3. Foxp3 (Forkhead box protein P3) regulates transcription of Tnpo1 [HTRIdb; PMID 20554955]
4. Irf3 (Interferon regulatory factor 3) induces transcription of Tnpo1 [TRRUST, DoRothEA confidence D; PMID 20483755]
5. Binding partners, no direction known: Hnrnpd [BioGRID, HINT, HPRD; PMID 16045768, 17936704, 35271311, 9632798]; Hnrnpm [DIP, HINT, IntAct, Lit-BM-17; PMID 17435768]; Nxf1 [HINT, HPRD, SPIKE; PMID 10668806, 17936704, 21965294, 16713569]; Ran [BioGRID, HINT, HPRD, Lit-BM-17, SPIKE; PMID 10353245, 12384575, 27114554, 35271311, 10944119, 11024021, 17145710]; Tnpo1 [HINT, HPRD; PMID 16901787, 17435768, 17997969, 27618664, 29677513, 10875935, 9144189]